EMBL GEMs Paraburkholderia caballeronis TNe 841: Alanine and Aspartate Metabolism
Organism: Paraburkholderia caballeronis TNe 841
9 reactions and 17 genes.
The model file names no subsystems; reactions are grouped by the subsystem or pathway that their identifiers have in BiGG, VMH, KEGG or MetaCyc, so a group may be only a fragment of its pathway.

- L-Alanine ⇌ D-Alanine in the cytosol. Alanine racemase (EC 5.1.1.1), encoded by WP_090543854.1.
- D-Alanine + FAD + H2O → FADH2 + Ammonium + Pyruvate in the cytosol. D-Amino acid dehydrogenase (EC 1.4.99.1), encoded by WP_090542051.1 or WP_090543090.1.
- 2-Oxoglutarate + L-Alanine ⇌ L-Glutamate + Pyruvate in the cytosol. L-alanine transaminase (EC 2.6.1.2), encoded by WP_090542850.1 or WP_090544849.1 or WP_090546980.1.
- 2-Oxoglutarate + L-Aspartate ⇌ L-Glutamate + Oxaloacetate in the cytosol. Aspartate transaminase (EC 2.6.1.1), encoded by WP_090542705.1 or WP_090542850.1 or WP_090544849.1 or WP_090545489.1 or WP_090549501.1 or WP_090549826.1 or WP_090551432.1 or WP_090552034.1.
- L-Alanine + Oxaloacetate ⇌ L-Aspartate + Pyruvate in the cytosol. E L-alanine-alpha-keto acid aminotransferase (EC 2.6.1.12), encoded by WP_090547412.1.
- L-Aspartate + H2O + O2 → Hydrogen peroxide + Ammonium + Oxaloacetate in the cytosol. L-aspartate oxidase (EC 1.4.3.2), encoded by WP_090542768.1.
- 4-Phospho-L-aspartate + H+ + NADPH → L-Aspartate 4-semialdehyde + NADP+ + Phosphate in the cytosol. Aspartate semialdehyde dehydrogenase  irreversible (EC 1.2.1.11), encoded by WP_090548228.1.
- L-Asparagine + H2O → L-Aspartate + Ammonium in the cytosol. L-asparaginase (EC 3.5.1.38), encoded by WP_090544606.1 or WP_090551924.1.
- L-Asparagine + H2O → L-Aspartate + Ammonium in the periplasm. L-asparaginase (EC 3.5.1.38), encoded by WP_090544606.1.

Genes: WP_090543854.1, WP_090542850.1, WP_090544849.1, WP_090546980.1, WP_090548228.1, WP_090544606.1, WP_090551924.1, WP_090542768.1, WP_090542705.1, WP_090545489.1, WP_090549501.1, WP_090549826.1, WP_090551432.1, WP_090552034.1, WP_090547412.1, WP_090542051.1, WP_090543090.1